Chlorella Ohadii GEM (fayazsoleymani/c_ohadii_GEM): fatty acid beta-oxidation VI (mammalian peroxisome)
Organism: Chlorella ohadii
4 reactions and 9 genes.

1. Long-chain-fatty-acid--CoA ligase ACSBG2;fatty acid-CoA ligase;long-chain acyl-CoA synthetase;Long-chain-fatty-acid--CoA ligase 5;Long-chain-fatty-acid--CoA ligase ACSBG1;fatty acid:CoA ligase (AMP-forming);fatty acyl-CoA synthetase;Long-chain-fatty-acid--CoA ligase 3;Long-chain-fatty-acid--CoA ligase 6;Long-chain-fatty-acid--CoA ligase 4;short chain acyl-CoA synthetase;2,3,4-saturated fatty acyl-CoA ligase
   ATP + coenzyme A + CPD66-39 -> Saturated-Fatty-Acyl-CoA + AMP + diphosphate  (peroxisome)
   Genes: KAI7845744.1

2. fatty-acyl coenzyme A oxidase;acyl-CoA oxidase;acyl coA oxidase;branched chain fatty acyl-CoA oxidase;acyl-coenzyme A oxidase, EC 1.3.3.6
   Saturated-Fatty-Acyl-CoA + oxygen -> TRANS-D2-ENOYL-COA + hydrogen peroxide  (peroxisome)
   Genes: KAI7838260.1 and KAI7838456.1 and KAI7839891.1 and KAI7841362.1 and KAI7841971.1

3. (S)-3-hydroxyacyl-CoA:NAD+ oxidoreductase;3S-hydroxyacyl-CoA dehydrogenase;Hydroxyacyl-coenzyme A dehydrogenase, mitochondrial;3-hydroxyacyl-CoA dehydrogenase;3-hydroxyacyl-CoA dehydrogenase type-2, EC 1.1.1.35
   L-3-HYDROXYACYL-COA + NAD+ -> 3-KETOACYL-COA + NADH + H+  (cytoplasm)
   Genes: KAI7838795.1 or KAI7835999.1

4. enoyl-CoA hydratase;Enoyl-CoA hydratase, mitochondrial;(3S)-3-hydroxyacyl-CoA hydro-lyase;2-enoyl-CoA hydratase, EC 4.2.1.17
   H2O + TRANS-D2-ENOYL-COA -> L-3-HYDROXYACYL-COA  (mitochondrion)
   Genes: KAI7838571.1